A KEGG organism pathway
Organism: Klebsiella ornithinolytica S12 (Prokaryotes > Bacteria > Enterobacteria > Klebsiella)
Projected from a reference pathway through KEGG orthologs, so not all of it need apply to this organism.

## Reactions
Propenoyl-CoA <=> 3-Hydroxypropionyl-CoA. 3-Hydroxypropionyl-CoA <=> Propenoyl-CoA + H2O (R03045, EC 4.2.1.17). Catalysed by enoyl-CoA hydratase: TE10_13015; 3-hydroxyacyl-CoA dehydrogenase / enoyl-CoA hydratase / 3-hydroxybutyryl-CoA epimerase: fadJ (TE10_20530); 3-hydroxyacyl-CoA dehydrogenase / enoyl-CoA hydratase / 3-hydroxybutyryl-CoA epimerase / enoyl-CoA isomerase: fadB (TE10_03330).
3-Oxopropanoate => Acetyl-CoA. 3-Oxopropanoate + CoA + NAD+ <=> Acetyl-CoA + CO2 + NADH + H+ (R00705, EC 1.2.1.18, 1.2.1.27). Catalysed by malonate-semialdehyde dehydrogenase (acetylating) / methylmalonate-semialdehyde dehydrogenase: TE10_04835.
3-Oxopropanoate => Acetyl-CoA. 3-Oxopropanoate + CoA + NADP+ <=> Acetyl-CoA + CO2 + NADPH + H+ (R00706, EC 1.2.1.18). Catalysed by malonate-semialdehyde dehydrogenase (acetylating) / methylmalonate-semialdehyde dehydrogenase: TE10_04835.
beta-Alanine <=> 3-Oxopropanoate. beta-Alanine + 2-Oxoglutarate <=> 3-Oxopropanoate + L-Glutamate (R00908, EC 2.6.1.19, 2.6.1.55). Catalysed by 4-aminobutyrate aminotransferase: TE10_00695, TE10_11000; taurine---2-oxoglutarate transaminase: TE10_08745.
beta-Alanine => Pantothenate. ATP + (R)-Pantoate + beta-Alanine <=> AMP + Diphosphate + Pantothenate (R02473, EC 6.3.2.1). Catalysed by pantoate--beta-alanine ligase: panC (TE10_06440).
L-Aspartate => beta-Alanine. L-Aspartate <=> beta-Alanine + CO2 (R00489, EC 4.1.1.11). Catalysed by aspartate 1-decarboxylase: TE10_06435.
5,6-Dihydrouracil <=> 3-Ureidopropionate. 5,6-Dihydrouracil + H2O <=> 3-Ureidopropionate (R02269, EC 3.5.2.2). Catalysed by dihydropyrimidinase: TE10_16760.
3-Ureidopropionate <=> beta-Alanine. 3-Ureidopropionate + H2O <=> beta-Alanine + CO2 + Ammonia (R00905, EC 3.5.1.6). Catalysed by beta-ureidopropionase / N-carbamoyl-L-amino-acid hydrolase: TE10_08415, TE10_08710.
3-Aminopropanal => beta-Alanine. 3-Aminopropanal + NAD+ + H2O <=> beta-Alanine + NADH + H+ (R00904, EC 1.2.1.3). Catalysed by aldehyde dehydrogenase (NAD+): TE10_20355.
4-Aminobutyraldehyde => 4-Aminobutanoate. 4-Aminobutyraldehyde + NAD+ + H2O <=> 4-Aminobutanoate + NADH + H+ (R02549, EC 1.2.1.19, 1.2.1.3). Catalysed by aldehyde dehydrogenase (NAD+): TE10_20355; aminobutyraldehyde dehydrogenase: TE10_13480.
1,3-Diaminopropane => 3-Aminopropanal. 1,3-Diaminopropane + Oxygen + H2O <=> 3-Aminopropanal + Ammonia + Hydrogen peroxide (R03139, EC 1.4.3.21). Catalysed by primary-amine oxidase: tynA (TE10_12980).

## Compounds on the reference map, across all species
Acetyl-CoA; L-Aspartate; Malonyl-CoA; beta-Alanine; Propanoyl-CoA; Uracil; L-Histidine; 3-Oxopropanoate; Spermidine; 4-Aminobutanoate; Malonate; Carnosine; 5,6-Dihydrouracil; 4-Aminobutyraldehyde; Spermine; Propynoate; Pantothenate; Propenoyl-CoA; 1,3-Diaminopropane; 3-Hydroxypropanoate; N-Acetyl-beta-alanine; beta-Alanyl-N(pi)-methyl-L-histidine; beta-Alanyl-CoA; 3-Ureidopropionate; D-4'-Phosphopantothenate; Quinolinate; beta-Alanyl-L-arginine; beta-Alanyl-L-lysine; 3-Aminopropanal; 3-Hydroxypropionyl-CoA; beta-Nitropropanoate; 3-Aminopropiononitrile

Name of this pathway: beta-Alanine metabolism - Klebsiella ornithinolytica S12
KEGG pathway ron00410
Class: Metabolism > Metabolism of other amino acids

## Related pathways
Fatty acid biosynthesis; Pyrimidine metabolism; Alanine, aspartate and glutamate metabolism; Arginine and proline metabolism; Cyanoamino acid metabolism; Propanoate metabolism; Pantothenate and CoA biosynthesis
